Organism: Saccharophagus degradans 2-40. Proteins placed by automatic annotation (unreviewed entries).

Sub-pathway: D-glyceraldehyde 3-phosphate and glycerone phosphate from D-glucose
Step 3 of 4: diphosphate--fructose-6-phosphate 1-phosphotransferase (EC 2.7.1.90). Genes: pfp (Sde_0935, Q21M82)
  beta-D-fructose 6-phosphate + diphosphate = beta-D-fructose 1,6-bisphosphate + phosphate + H(+) [RHEA:13613]
Step 4 of 4: fructose-bisphosphate aldolase (EC 4.1.2.13). Genes: Sde_3279 (Q21FJ5), Sde_1277 (Q21L90)
  beta-D-fructose 1,6-bisphosphate = D-glyceraldehyde 3-phosphate + dihydroxyacetone phosphate [RHEA:14729]

Sub-pathway: D-glyceraldehyde 3-phosphate from glycerone phosphate
Step 1 of 1: triose-phosphate isomerase (EC 5.3.1.1). Genes: tpiA (Sde_3277, Q21FJ7), tpiA (Sde_2717, Q21H52), tpiA (Sde_0693, Q21MX4)
  D-glyceraldehyde 3-phosphate = dihydroxyacetone phosphate [RHEA:18585]

Sub-pathway: pyruvate from D-glyceraldehyde 3-phosphate
Step 2 of 5: phosphoglycerate kinase (EC 2.7.2.3). Genes: pgk (Sde_0473, Q21NJ2)
  (2R)-3-phosphoglycerate + ATP = (2R)-3-phospho-glyceroyl phosphate + ADP [RHEA:14801]
Step 3 of 5: phosphoglycerate mutase (2,3-diphosphoglycerate-dependent) (EC 5.4.2.11); phosphoglycerate mutase (2,3-diphosphoglycerate-independent) (EC 5.4.2.12). Genes: gpmA (Sde_2062, Q21J07)
  (2R)-2-phosphoglycerate = (2R)-3-phosphoglycerate [RHEA:15901]
Step 5 of 5: pyruvate kinase (EC 2.7.1.40). Genes: Sde_1308 (Q21L59)
  pyruvate + ATP = phosphoenolpyruvate + ADP + H(+) [RHEA:18157]

Pathway: glycolysis (carbohydrate degradation) in Saccharophagus degradans 2-40.
